Lipoprotein biosynthesis (signal peptide cleavage) in Pseudomonas cerasi

Class: Protein modification. Proteins placed by automatic annotation (unreviewed entries).

Other members. Genes: lspA (PL963_00652, A0A193SJ32)
